Protoporphyrin-IX biosynthesis in Legionella waltersii

Class: Porphyrin-containing compound metabolism. Proteins placed by automatic annotation (unreviewed entries).

Sub-pathway: 5-aminolevulinate from L-glutamyl-tRNA(Glu)
Step 1 of 2: glutamyl-tRNA reductase (EC 1.2.1.70). Genes: hemA (Lwal_1192, A0A0W1AGK8)
  (S)-4-amino-5-oxopentanoate + tRNA(Glu) + NADP(+) = L-glutamyl-tRNA(Glu) + NADPH + H(+) [RHEA:12344]
Step 2 of 2: glutamate-1-semialdehyde 2,1-aminomutase (EC 5.4.3.8). Genes: hemL (Lwal_3105, A0A0W1A179)
  (S)-4-amino-5-oxopentanoate = 5-aminolevulinate [RHEA:14265]

Sub-pathway: coproporphyrinogen-III from 5-aminolevulinate
Step 1 of 4: porphobilinogen synthase (EC 4.2.1.24). Genes: hemB (Lwal_1796, A0A0W1AAL0)
  2 5-aminolevulinate = porphobilinogen + 2 H2O + H(+) [RHEA:24064]
Step 2 of 4: hydroxymethylbilane synthase (EC 2.5.1.61). Genes: hemC (Lwal_1409, A0A0W1ADD0)
  4 porphobilinogen + H2O = hydroxymethylbilane + 4 NH4(+) [RHEA:13185]
Step 3 of 4: uroporphyrinogen-III synthase (EC 4.2.1.75). Genes: hemD (Lwal_1410, A0A0W1ADC3)
  hydroxymethylbilane = uroporphyrinogen III + H2O [RHEA:18965]
Step 4 of 4: uroporphyrinogen decarboxylase (EC 4.1.1.37). Genes: hemE (Lwal_0553, A0A0W1AMY1)
  uroporphyrinogen III + 4 H(+) = coproporphyrinogen III + 4 CO2 [RHEA:19865]

Sub-pathway: protoporphyrinogen-IX from coproporphyrinogen-III (O2 route)
Step 1 of 1: coproporphyrinogen oxidase (EC 1.3.3.3). Genes: hemF (Lwal_0443, A0A0W1AMX9)
  coproporphyrinogen III + O2 + 2 H(+) = protoporphyrinogen IX + 2 CO2 + 2 H2O [RHEA:18257]

Sub-pathway: protoporphyrin-IX from protoporphyrinogen-IX
Step 1 of 1. Genes: Lwal_3103 (A0A0W1A1A9)
  protoporphyrinogen IX + 3 A = protoporphyrin IX + 3 AH2 [RHEA:62000]
